Polypeptide chain elongation in Corynebacterium kutscheri

Class: Protein biosynthesis. Proteins placed by automatic annotation (unreviewed entries).

Other members. Genes: efp (UL82_05695, A0A0F6TDL8)
